Lipoprotein biosynthesis (N-acyl transfer) in Mesosutterella multiformis

Class: Protein modification. Proteins placed by automatic annotation (unreviewed entries).

Member: apolipoprotein N-acyltransferase (EC 2.3.1.269). Genes: lnt (MESMUL_07580, A0A388SFD1)
  N-terminal S-1,2-diacyl-sn-glyceryl-L-cysteinyl-[lipoprotein] + a glycerophospholipid = N-acyl-S-1,2-diacyl-sn-glyceryl-L-cysteinyl-[lipoprotein] + a 2-acyl-sn-glycero-3-phospholipid + H(+) [RHEA:48228]
